Fatty Acid Metabolism in Deinococcus deserti VCD115
Subsystem of EMBL GEMs Deinococcus deserti VCD115, a genome-scale metabolic model of Deinococcus deserti VCD115. It holds 6 reactions and 1 gene.
The model file names no subsystems; reactions are grouped by the subsystem or pathway that their identifiers have in BiGG, VMH, KEGG or MetaCyc, so a group may be only a fragment of its pathway.

reaction | equation | compartment | EC | gene rule | PMID
DESAT18: Stearoyl CoA desaturase  n C180CoA   n C181CoA | H+ + NADPH + O2 + Stearoyl-CoA (n-C18:0CoA) -> 2 H2O + NADP+ + Octadecenoyl-CoA (n-C18:1CoA) | cytosol | 1.14.19.1 | - | -
FAS140: Fatty acid synthase  n C140 | Dodecanoate (n-C12:0) + 3 H+ + Malonyl-CoA + 2 NADPH -> CO2 + CoA + H2O + 2 NADP+ + Tetradecanoate (n-C14:0) | cytosol | 2.3.1.85 | WP_012692776.1 | -
PLCD | H2O + Phosphatidyl 1D myo inositol -> 1,2-Diacyl-sn-glycerol (dihexadecanoyl, n-C16:0) + H+ + 1D-myo-Inositol 1-phosphate | cytosol | - | - | -
PLIPA1E160 | H2O + Phosphatidylethanolamine (dihexadecanoyl, n-C16:0) -> 2-Acyl-sn-glycero-3-phosphoethanolamine (n-C16:0) + H+ + Hexadecanoate (n-C16:0) | cytosol | 3.1.1.32 | - | -
PLIPA1E180 | H2O + Phosphatidylethanolamine (dioctadecanoyl, n-C18:0) -> 2-Acyl-sn-glycero-3-phosphoethanolamine (n-C18:0) + H+ + Octadecanoate (n-C18:0) | cytosol | 3.1.1.32 | - | -
FAS200 | 3 H+ + Malonyl-CoA + 2 NADPH + Octadecanoate (n-C18:0) -> CO2 + CoA + H2O + 2 NADP+ + Arachidic acid | cytosol | - | - | -